Pathway: Base excision repair - Harpegnathos saltator (Jerdon's jumping ant)
KEGG pathway hst03410
Organism: Harpegnathos saltator (Jerdon's jumping ant) (Eukaryotes > Animals > Insects > Hymenoptera)
Derived from the reference map by orthology, which does not show that the pathway is active here.
Class: Genetic Information Processing > Replication and repair

Genes
* Ogg1 (105185110): N-glycosylase/DNA lyase [K03660; EC 3.2.2.-, 4.2.99.18]
* Nthl1 (105188937): endonuclease III-like protein 1 [K10773; EC 3.2.2.-, 4.2.99.18]
* Smug (109503580): single-strand selective monofunctional uracil DNA glycosylase [K10800; EC 3.2.2.-]
* 105185920: probable DNA-3-methyladenine glycosylase isoform X1 [K03652; EC 3.2.2.21]
* Tdg (105182606): probable serine/threonine-protein kinase yakA isoform X1 [K20813; EC 3.2.2.29]
* 105188391: uncharacterized protein LOC105188391 [K20813; EC 3.2.2.29]
* Rrp1 (105192173): uncharacterized protein LOC105192173 isoform X1 [K10771; EC 3.1.11.2]
* PNKP (105189063): uncharacterized protein F21D5.5 isoform X1 [K08073; EC 3.1.3.32, 2.7.1.78]
* gkt (105192462): probable tyrosyl-DNA phosphodiesterase isoform X1 [K10862; EC 3.1.4.-]
* 105192463: probable tyrosyl-DNA phosphodiesterase [K10862; EC 3.1.4.-]
* 105192465: probable tyrosyl-DNA phosphodiesterase [K10862; EC 3.1.4.-]
* 105192467: probable tyrosyl-DNA phosphodiesterase [K10862; EC 3.1.4.-]
* 105192468: probable tyrosyl-DNA phosphodiesterase isoform X1 [K10862; EC 3.1.4.-]
* 105181480: DNA polymerase beta [K02330; EC 2.7.7.7, 4.2.99.-]
* 105191035: high mobility group protein DSP1 isoform X1 [K10802]
* Parp1 (105182740): poly [ADP-ribose] polymerase [K24070; EC 2.4.2.30]
* 105183090: poly(ADP-ribose) glycohydrolase isoform X1 [K07759; EC 3.2.1.143]
* 105182495: uncharacterized protein LOC105182495 isoform X1 [K07759; EC 3.2.1.143]
* 105181420: poly(ADP-ribose) glycohydrolase ARH3 isoform X1 [K11687; EC 3.2.1.143]
* 105181136: poly(ADP-ribose) glycohydrolase ARH3 isoform X1 [K11687; EC 3.2.1.143]
* Aptx (105186905): aprataxin [K10863; EC 3.6.1.70, 3.6.1.71, 3.6.1.72]
* XRCC1 (105190368): DNA repair protein XRCC1 [K10803]
* tam (105182619): DNA polymerase subunit gamma-1, mitochondrial [K02332; EC 2.7.7.7]
* DNApol-gamma35 (105187655): DNA polymerase subunit gamma-2, mitochondrial [K02333]
* DNAlig3 (105182731): DNA ligase 3 [K10776; EC 6.5.1.1]
* PolD1 (105184932): DNA polymerase delta catalytic subunit [K02327; EC 2.7.7.7]
* 105191193: DNA polymerase delta small subunit [K02328]
* 105191983: DNA polymerase delta small subunit [K02328]
* 105188819: DNA polymerase delta subunit 3 [K03504]
* DNApol-epsilon255 (105192209): DNA polymerase epsilon catalytic subunit A isoform X1 [K02324; EC 2.7.7.7]
* DNApol-epsilon58 (105185147): DNA polymerase epsilon subunit 2 [K02325; EC 2.7.7.7]
* Chrac-14 (105186177): DNA polymerase epsilon subunit 3 [K02326; EC 2.7.7.7]
* PolE4 (105189661): DNA polymerase epsilon subunit 4 isoform X1 [K03506; EC 2.7.7.7]
* PCNA (105183937): proliferating cell nuclear antigen [K04802]
* Gnf1 (105188755): replication factor C subunit 1 [K10754]
* RfC4 (105181184): replication factor C subunit 2 [K10755]
* 105183582: replication factor C subunit 4 [K10755]
* RfC38 (105184892): replication factor C subunit 3 [K10756]
* RfC3 (105191623): replication factor C subunit 5 isoform X1 [K10756]
* Fen1 (105181609): flap endonuclease 1 isoform X1 [K04799; EC 3.1.-.-]
* DNAlig1 (105191828): DNA ligase 1 [K10747; EC 6.5.1.1, 6.5.1.6, 6.5.1.7]
